A KEGG organism pathway
Organism: Methylomarinovum tepidoasis (Prokaryotes > Bacteria > other Gammaproteobacteria > Methylomarinovum)
The steps and any description are KEGG's general ones. This genome's genes are matched to them by orthology.
Only part of this genome's gene assignments is listed here.

Reactions
L-Leucine <=> 4-Methyl-2-oxopentanoate. L-Leucine + 2-Oxoglutarate <=> 4-Methyl-2-oxopentanoate + L-Glutamate (R01090, EC 2.6.1.42). Catalysed by branched-chain amino acid aminotransferase: MIN45_P1922.
Enzyme N6-(dihydrolipoyl)lysine => Enzyme N6-(lipoyl)lysine. Enzyme N6-(dihydrolipoyl)lysine + NAD+ <=> Enzyme N6-(lipoyl)lysine + NADH + H+ (R07618, EC 1.8.1.4). Catalysed by dihydrolipoyl dehydrogenase: MIN45_P1454.
(S)-3-Hydroxyisobutyrate <=> (S)-Methylmalonate semialdehyde. (S)-3-Hydroxyisobutyrate + NAD+ <=> (S)-Methylmalonate semialdehyde + NADH + H+ (R05066, EC 1.1.1.31). Catalysed by 3-hydroxyisobutyrate dehydrogenase: MIN45_P0201, MIN45_P0445.
L-Valine <=> 3-Methyl-2-oxobutanoic acid. L-Valine + 2-Oxoglutarate <=> 3-Methyl-2-oxobutanoic acid + L-Glutamate (R01214, EC 2.6.1.42). Catalysed by branched-chain amino acid aminotransferase: MIN45_P1922.
L-Isoleucine <=> (S)-3-Methyl-2-oxopentanoic acid. L-Isoleucine + 2-Oxoglutarate <=> (S)-3-Methyl-2-oxopentanoic acid + L-Glutamate (R02199, EC 2.6.1.42). Catalysed by branched-chain amino acid aminotransferase: MIN45_P1922.

The pathway described above: Valine, leucine and isoleucine degradation - Methylomarinovum tepidoasis
KEGG pathway meiy00280
Class: Metabolism > Amino acid metabolism
